# Pqbp1
Organism: Mus musculus (translated from human by orthology)
Identifier: Q91VJ5
Protein name: Polyglutamine-binding protein 1

Regulation collected from pathway and interaction resources:
- Txnl4a (Thioredoxin-like protein 4A) activates Pqbp1 [BioGRID, HINT, HPRD, Lit-BM-17, Wang; PMID 10873650, 11054566, 24781215, 34133714]
- Lats2 acts on Pqbp1 [PhosphoSite; PMID 34385679]
- Lats2 (Serine/threonine-protein kinase LATS2) acts on Pqbp1 [PhosphoSite; PMID 34385679]
- Signalling regulators without a cited paper, each activates Pqbp1: Grk2, Grk5 [Wang]
- Signalling regulators without a cited paper, each acts on Pqbp1: Trim24 [PhosphoPoint]
- Foxp3 (Forkhead box protein P3) regulates transcription of Pqbp1 [HTRIdb; PMID 20554955]
- Myc (Myc proto-oncogene protein) induces transcription of Pqbp1 [DoRothEA-A, HTRI, HTRIdb, RegNetwork, TRED, DoRothEA confidence A; PMID 12695333]
- Sox2 induces transcription of Pqbp1 [ExTRI, NTNU.Curated; PMID 23874697]
- Phosphorylation at Ser245 by Lats2 [PhosphoSite]; Lats2 [PhosphoSite]
- Binding partners, no direction known: Atxn1 [HPRD, SPIKE; PMID 12062018, 16713569]; Cltb [HPRD, SPIKE; PMID 16169070, 16713569]; Eef1a1 [HPRD, SPIKE; PMID 16169070, 16713569]; Erg28 [HPRD, SPIKE; PMID 16169070, 16713569]; Golga2 [HINT, IntAct; PMID 26871637, 25416956]; Lrif1 [HPRD, SPIKE; PMID 16169070]; Lzts2 [HINT, IntAct; PMID 26871637, 25416956]; Mapre1 [HuRI, IntAct; PMID 25416956, 32296183]; Med31 [HPRD, SPIKE; PMID 16169070, 16713569]; Pou3f2 [HPRD, Lit-BM-17, MPPI, SPIKE; PMID 10332029, 16713569]; Rab8a [HPRD, SPIKE; PMID 16169070, 16713569]; Rcvrn [HPRD, SPIKE; PMID 16713569]; Wbp11 [HINT, HPRD, IntAct, Lit-BM-17, MPPI, SPIKE; PMID 10593949, 11054566, 27314904, 33961781, 16713569, 25416956]